Phosphatidylinositol signaling system - Labrus mixtus (cuckoo wrasse)
KEGG pathway lmix04070
Organism: Labrus mixtus (cuckoo wrasse) (Eukaryotes > Animals > Fishes > other Teleostei)
Derived from the reference map by orthology, which does not show that the pathway is active here.
Class: Environmental Information Processing > Signal transduction

## Reactions
* 1D-myo-Inositol 3-phosphate => myo-Inositol. 1D-myo-Inositol 3-phosphate + H2O <=> myo-Inositol + Orthophosphate (R01187, EC 3.1.3.25). Catalysed by myo-inositol-1(or 4)-monophosphatase: 132978491, impa1 (132979656), 132994157, 132994218.
* myo-Inositol + CDP-diacylglycerol => 1-Phosphatidyl-D-myo-inositol. CDP-diacylglycerol + myo-Inositol <=> CMP + 1-Phosphatidyl-D-myo-inositol (R01802, EC 2.7.8.11). Catalysed by CDP-diacylglycerol--inositol 3-phosphatidyltransferase: cdipt (132995561).
* 1-Phosphatidyl-D-myo-inositol => 1,2-Diacyl-sn-glycerol + Inositol 1-phosphate. 1-Phosphatidyl-D-myo-inositol + H2O <=> Inositol 1-phosphate + 1,2-Diacyl-sn-glycerol (R03332, EC 3.1.4.11). Catalysed by phosphatidylinositol phospholipase C, gamma-1: 132968389, plcg1 (132989594); phosphatidylinositol phospholipase C, delta: 132955352, plcd4a (132959437), 132978758, plcd4b (132987077), plcd1a (132994049), plcd3a (132995688); phosphatidylinositol phospholipase C, beta: plcb3 (132958982), 132975612, plcb1l (132985196), 132985197, plcb2 (132993392); phosphatidylinositol phospholipase C, gamma-2: 132973138; phosphatidylinositol phospholipase C, epsilon: plce1 (132955102); phosphatidylinositol phospholipase C, zeta: 132972677.
* Inositol 1-phosphate => myo-Inositol. Inositol 1-phosphate + H2O <=> myo-Inositol + Orthophosphate (R01185, EC 3.1.3.25). Catalysed by myo-inositol-1(or 4)-monophosphatase: 132978491, impa1, 132994157, 132994218.
* 1,2-Diacyl-sn-glycerol => Phosphatidate. ATP + 1,2-Diacyl-sn-glycerol <=> ADP + Phosphatidate (R02240, EC 2.7.1.107). Catalysed by diacylglycerol kinase (ATP): dgki (132956138), si:dkey-172j4.3 (132958704), dgkza (132959620), dgkzb (132973013), dgkab (132977860), 132979980, dgke (132981232), 132982242, dgkb (132983494), dgkh (132986931), dgkg (132986966), dgkaa (132989936).
* Phosphatidate => CDP-diacylglycerol. CTP + Phosphatidate <=> Diphosphate + CDP-diacylglycerol (R01799, EC 2.7.7.41). Catalysed by phosphatidate cytidylyltransferase: cds2 (132973721), cds1 (132974733).
* 1-Phosphatidyl-D-myo-inositol => 1-Phosphatidyl-1D-myo-inositol 4-phosphate. ATP + 1-Phosphatidyl-D-myo-inositol <=> ADP + 1-Phosphatidyl-1D-myo-inositol 4-phosphate (R03361, EC 2.7.1.67). Catalysed by phosphatidylinositol 4-kinase A: pi4kab (132974488), pi4kaa (132991803); phosphatidylinositol 4-kinase type 2: pi4k2a (132983482), pi4k2b (132984987); phosphatidylinositol 4-kinase B: 132963849, pi4kb (132983216).
* 1-Phosphatidyl-1D-myo-inositol 4-phosphate => 1-Phosphatidyl-D-myo-inositol 4,5-bisphosphate. ATP + 1-Phosphatidyl-1D-myo-inositol 4-phosphate <=> ADP + 1-Phosphatidyl-D-myo-inositol 4,5-bisphosphate (R03469, EC 2.7.1.68). Catalysed by 1-phosphatidylinositol-4-phosphate 5-kinase: pip5k1ca (132972012), pip5k1bb (132974163), 132979001, 132984026, 132990825, pip5k1ba (132992296).
* 1-Phosphatidyl-D-myo-inositol 4,5-bisphosphate => D-myo-Inositol 1,4,5-trisphosphate + 1,2-Diacyl-sn-glycerol. 1-Phosphatidyl-D-myo-inositol 4,5-bisphosphate + H2O <=> D-myo-Inositol 1,4,5-trisphosphate + 1,2-Diacyl-sn-glycerol (R03435, EC 3.1.4.11). Catalysed by phosphatidylinositol phospholipase C, gamma-1: 132968389, plcg1; phosphatidylinositol phospholipase C, delta: 132955352, plcd4a, 132978758, plcd4b, plcd1a, plcd3a; phosphatidylinositol phospholipase C, beta: plcb3, 132975612, plcb1l, 132985197, plcb2; phosphatidylinositol phospholipase C, gamma-2: 132973138; phosphatidylinositol phospholipase C, epsilon: plce1; phosphatidylinositol phospholipase C, zeta: 132972677.
* D-myo-Inositol 1,4,5-trisphosphate => 1D-myo-Inositol 1,4-bisphosphate. D-myo-Inositol 1,4,5-trisphosphate + H2O <=> 1D-myo-Inositol 1,4-bisphosphate + Orthophosphate (R03394, EC 3.1.3.56). Catalysed by inositol polyphosphate 5-phosphatase INPP5A: inpp5l (132974044), inpp5a (132975854).
* 1D-myo-Inositol 1,4-bisphosphate => myo-Inositol 4-phosphate. 1D-myo-Inositol 1,3,4-trisphosphate + H2O <=> D-myo-Inositol 3,4-bisphosphate + Orthophosphate (R03427, EC 3.1.3.57). Catalysed by inositol polyphosphate 1-phosphatase: inpp1 (132977866).
* myo-Inositol 4-phosphate => myo-Inositol. myo-Inositol 4-phosphate + H2O <=> myo-Inositol + Orthophosphate (R01186, EC 3.1.3.25). Catalysed by myo-inositol-1(or 4)-monophosphatase: 132978491, impa1, 132994157, 132994218.
* D-myo-Inositol 1,4,5-trisphosphate => 1D-myo-Inositol 1,3,4,5-tetrakisphosphate. ATP + D-myo-Inositol 1,4,5-trisphosphate <=> ADP + 1D-myo-Inositol 1,3,4,5-tetrakisphosphate (R03433, EC 2.7.1.127). Catalysed by 1D-myo-inositol-triphosphate 3-kinase: itpkcb (132980617), 132982047, itpkb (132985126), itpkca (132988254), itpka (132992856).
* 1D-myo-Inositol 1,3,4,5-tetrakisphosphate => 1D-myo-Inositol 1,3,4-trisphosphate. 1D-myo-Inositol 1,3,4,5-tetrakisphosphate + H2O <=> 1D-myo-Inositol 1,3,4-trisphosphate + Orthophosphate (R03430, EC 3.1.3.56). Catalysed by inositol polyphosphate 5-phosphatase INPP5A: inpp5l, inpp5a.
* 1D-myo-Inositol 1,3,4-trisphosphate => D-myo-Inositol 3,4-bisphosphate. 1D-myo-Inositol 1,4-bisphosphate + H2O <=> myo-Inositol 4-phosphate + Orthophosphate (R03393, EC 3.1.3.57). Catalysed by inositol polyphosphate 1-phosphatase: inpp1.
* 1D-myo-Inositol 1,3,4-trisphosphate => 1D-myo-Inositol 1,3,4,6-tetrakisphosphate. ATP + 1D-myo-Inositol 1,3,4-trisphosphate <=> ADP + 1D-myo-Inositol 1,3,4,6-tetrakisphosphate (R03429, EC 2.7.1.159). Catalysed by inositol-1,3,4-trisphosphate 5/6-kinase / inositol-tetrakisphosphate 1-kinase: 132979817, itpk1b (132993291).
* 1D-myo-Inositol 1,3,4,6-tetrakisphosphate => 1D-myo-Inositol 1,3,4,5,6-pentakisphosphate. ATP + 1D-myo-Inositol 1,3,4,6-tetrakisphosphate <=> ADP + 1D-myo-Inositol 1,3,4,5,6-pentakisphosphate (R03478, EC 2.7.1.140). Catalysed by inositol-polyphosphate multikinase: ipmkb (132955785).
* 1D-myo-Inositol 1,3,4,5,6-pentakisphosphate => Phytic acid. Phytic acid + ADP <=> 1D-myo-Inositol 1,3,4,5,6-pentakisphosphate + ATP (R05202, EC 2.7.1.158). Catalysed by inositol-pentakisphosphate 2-kinase: ippk (132976953).
* Phytic acid => 1-Diphosinositol pentakisphosphate. ATP + Phytic acid <=> ADP + 1-Diphosinositol pentakisphosphate (R05799, EC 2.7.4.24). Catalysed by inositol-hexakisphosphate/diphosphoinositol-pentakisphosphate 1-kinase: ppip5k1b (132972842), ppip5k1a (132978368).
* 1-Diphosinositol pentakisphosphate => 1D-myo-Inositol 1,5-bis(diphosphate) 2,3,4,6-tetrakisphosphate. ATP + 1-Diphosinositol pentakisphosphate <=> ADP + 1D-myo-Inositol 1,5-bis(diphosphate) 2,3,4,6-tetrakisphosphate (R10548, EC 2.7.4.21). Catalysed by inositol-hexakisphosphate 5-kinase: 132964702, ip6k1 (132976980), 132977639.
* Phytic acid => 5-PP-InsP5. ATP + Phytic acid <=> ADP + 5-PP-InsP5 (R09087, EC 2.7.4.21). Catalysed by inositol-hexakisphosphate 5-kinase: 132964702, ip6k1, 132977639.
* 5-PP-InsP5 => 1D-myo-Inositol 1,5-bis(diphosphate) 2,3,4,6-tetrakisphosphate. ATP + 5-PP-InsP5 <=> ADP + 1D-myo-Inositol 1,5-bis(diphosphate) 2,3,4,6-tetrakisphosphate (R08964, EC 2.7.4.24). Catalysed by inositol-hexakisphosphate/diphosphoinositol-pentakisphosphate 1-kinase: ppip5k1b, ppip5k1a.
* 1D-myo-Inositol 1,3,4-trisphosphate => D-myo-Inositol 1,3-bisphosphate. 1D-myo-Inositol 1,3,4-trisphosphate + H2O <=> D-myo-Inositol 1,3-bisphosphate + Orthophosphate (R10950, EC 3.1.3.66). Catalysed by inositol polyphosphate-4-phosphatase: 132959797, inpp4aa (132986736), inpp4b (132989700).
* D-myo-Inositol 1,3-bisphosphate => Inositol 1-phosphate. D-myo-Inositol 1,3-bisphosphate + H2O <=> Inositol 1-phosphate + Orthophosphate (R03330, EC 3.1.3.64). Catalysed by myotubularin: mtm1 (132958817).
* 1D-myo-Inositol 1,3,4,5-tetrakisphosphate => 1D-myo-Inositol 1,3,4,5,6-pentakisphosphate. ATP + 1D-myo-Inositol 1,3,4,5-tetrakisphosphate <=> ADP + 1D-myo-Inositol 1,3,4,5,6-pentakisphosphate (R10953, EC 2.7.1.151). Catalysed by inositol-polyphosphate multikinase: ipmkb.
* D-myo-Inositol 1,4,5-trisphosphate => 1D-myo-Inositol 1,4,5,6-tetrakisphosphate. ATP + D-myo-Inositol 1,4,5-trisphosphate <=> ADP + 1D-myo-Inositol 1,4,5,6-tetrakisphosphate (R05800, EC 2.7.1.151). Catalysed by inositol-polyphosphate multikinase: ipmkb.
* 1D-myo-Inositol 1,4,5,6-tetrakisphosphate => 1D-myo-Inositol 1,3,4,5,6-pentakisphosphate. ATP + 1D-myo-Inositol 1,4,5,6-tetrakisphosphate <=> ADP + 1D-myo-Inositol 1,3,4,5,6-pentakisphosphate (R05801, EC 2.7.1.151). Catalysed by inositol-polyphosphate multikinase: ipmkb.
* 1-Phosphatidyl-D-myo-inositol 4,5-bisphosphate => 1-Phosphatidyl-1D-myo-inositol 4-phosphate. 1-Phosphatidyl-D-myo-inositol 4,5-bisphosphate + H2O <=> 1-Phosphatidyl-1D-myo-inositol 4-phosphate + Orthophosphate (R04404, EC 3.1.3.36). Catalysed by inositol polyphosphate 5-phosphatase INPP5B/F: ocrl (132982138), inpp5b (132983735); inositol polyphosphate 5-phosphatase INPP5E: inpp5e (132974391); synaptojanin: synj1 (132987961).
* 1-Phosphatidyl-1D-myo-inositol 4-phosphate => 1-Phosphatidyl-1D-myo-inositol 3,4-bisphosphate. ATP + 1-Phosphatidyl-1D-myo-inositol 4-phosphate <=> ADP + 1-Phosphatidyl-1D-myo-inositol 3,4-bisphosphate (R05795, EC 2.7.1.154). Catalysed by phosphatidylinositol-4-phosphate 3-kinase: pik3c2g (132972676), pik3c2a (132972916), pik3c2b (132977261); phosphoinositide-3-kinase regulatory subunit alpha/beta/delta: 132967002, pik3r3b (132972075), 132974836, 132978878, pik3r2 (132978962), pik3r1 (132992074).
* 1-Phosphatidyl-1D-myo-inositol 3,4-bisphosphate => 1-Phosphatidyl-1D-myo-inositol 3-phosphate. D-myo-Inositol 3,4-bisphosphate + H2O <=> 1D-myo-Inositol 3-phosphate + Orthophosphate (R04372, EC 3.1.3.66). Catalysed by inositol polyphosphate-4-phosphatase: 132959797, inpp4aa, inpp4b.
* 1-Phosphatidyl-1D-myo-inositol 3-phosphate => 1-Phosphatidyl-D-myo-inositol. 1-Phosphatidyl-1D-myo-inositol 3-phosphate + H2O <=> 1-Phosphatidyl-D-myo-inositol + Orthophosphate (R03363, EC 3.1.3.64, 3.1.3.67). Catalysed by myotubularin: mtm1; phosphatidylinositol-3,4,5-trisphosphate 3-phosphatase and dual-specificity protein phosphatase PTEN: ptenb (132955978), 132975395.
* 1-Phosphatidyl-D-myo-inositol => 1-Phosphatidyl-1D-myo-inositol 3-phosphate. ATP + 1-Phosphatidyl-D-myo-inositol <=> ADP + 1-Phosphatidyl-1D-myo-inositol 3-phosphate (R03362, EC 2.7.1.137, 2.7.1.154). Catalysed by phosphatidylinositol 3-kinase: pik3c3 (132958672); phosphatidylinositol-4-phosphate 3-kinase: pik3c2g, pik3c2a, pik3c2b; phosphoinositide-3-kinase regulatory subunit alpha/beta/delta: 132967002, pik3r3b, 132974836, 132978878, pik3r2, pik3r1.
* 1-Phosphatidyl-1D-myo-inositol 3-phosphate => 1-Phosphatidyl-1D-myo-inositol 3,5-bisphosphate. ATP + 1-Phosphatidyl-1D-myo-inositol 3-phosphate <=> ADP + 1-Phosphatidyl-1D-myo-inositol 3,5-bisphosphate (R05802, EC 2.7.1.150). Catalysed by 1-phosphatidylinositol-3-phosphate 5-kinase: pikfyve (132986959).
* 1-Phosphatidyl-1D-myo-inositol 3,5-bisphosphate => 1-Phosphatidyl-1D-myo-inositol 5-phosphate. 1-Phosphatidyl-1D-myo-inositol 3,5-bisphosphate + H2O <=> 1-Phosphatidyl-1D-myo-inositol 5-phosphate + Orthophosphate (R10928, EC 3.1.3.95). Catalysed by myotubularin: mtm1; myotubularin-related protein 1/2: mtmr1a (132959005), mtmr2 (132988218); myotubularin-related protein 3/4: mtmr3 (132973684), mtmr4 (132988654); myotubularin-related protein 6/7/8: mtmr7b (132982375), mtmr7a (132982406), mtmr6 (132994110); myotubularin-related protein 14: mtmr14 (132977109).
* 1-Phosphatidyl-1D-myo-inositol 5-phosphate => 1-Phosphatidyl-D-myo-inositol 4,5-bisphosphate. ATP + 1-Phosphatidyl-1D-myo-inositol 5-phosphate <=> ADP + 1-Phosphatidyl-D-myo-inositol 4,5-bisphosphate (R05803, EC 2.7.1.149). Catalysed by 1-phosphatidylinositol-5-phosphate 4-kinase: 132977824, 132981840, pip4k2ca (132990111), pip4k2aa (132994574).
* 1-Phosphatidyl-D-myo-inositol 4,5-bisphosphate => Phosphatidylinositol-3,4,5-trisphosphate. ATP + 1-Phosphatidyl-D-myo-inositol 4,5-bisphosphate <=> ADP + Phosphatidylinositol-3,4,5-trisphosphate (R04545, EC 2.7.1.153). Catalysed by phosphatidylinositol-4,5-bisphosphate 3-kinase catalytic subunit alpha/beta/delta: 132958066, 132971128, 132978836, pik3cb (132979779), pik3cd (132989459); phosphoinositide-3-kinase regulatory subunit alpha/beta/delta: 132967002, pik3r3b, 132974836, 132978878, pik3r2, pik3r1.
* Phosphatidylinositol-3,4,5-trisphosphate => 1-Phosphatidyl-D-myo-inositol 4,5-bisphosphate. Phosphatidylinositol-3,4,5-trisphosphate + H2O <=> 1-Phosphatidyl-D-myo-inositol 4,5-bisphosphate + Orthophosphate (R04513, EC 3.1.3.67). Catalysed by phosphatidylinositol-3,4,5-trisphosphate 3-phosphatase and dual-specificity protein phosphatase PTEN: ptenb, 132975395.
* 1-Phosphatidyl-D-myo-inositol 4,5-bisphosphate => 1-Phosphatidyl-1D-myo-inositol 5-phosphate. 1-Phosphatidyl-D-myo-inositol 4,5-bisphosphate + H2O <=> 1-Phosphatidyl-1D-myo-inositol 5-phosphate + Orthophosphate (R08981, EC 3.1.3.78). Catalysed by phosphatidylinositol-4,5-bisphosphate 4-phosphatase: 132958280, pip4p1a (132979519), pip4p2 (132990608).
* Phosphatidylinositol-3,4,5-trisphosphate => 1-Phosphatidyl-1D-myo-inositol 3,4-bisphosphate. Phosphatidylinositol-3,4,5-trisphosphate + H2O <=> 1-Phosphatidyl-1D-myo-inositol 3,4-bisphosphate + Orthophosphate (R09827, EC 3.1.3.36, 3.1.3.86). Catalysed by inositol polyphosphate 5-phosphatase INPP5B/F: ocrl, inpp5b; phosphatidylinositol-3,4,5-trisphosphate 5-phosphatase 1: inpp5d (132957192); phosphatidylinositol-3,4,5-trisphosphate 5-phosphatase 2: inppl1a (132980299), inppl1b (132982099); inositol polyphosphate 5-phosphatase INPP5E: inpp5e; synaptojanin: synj1.
* 1-Phosphatidyl-1D-myo-inositol 3,4-bisphosphate => 1-Phosphatidyl-1D-myo-inositol 4-phosphate. 1-Phosphatidyl-1D-myo-inositol 3,4-bisphosphate + H2O <=> 1-Phosphatidyl-1D-myo-inositol 4-phosphate + Orthophosphate (R06875, EC 3.1.3.64). Catalysed by myotubularin: mtm1.
* 1-Phosphatidyl-1D-myo-inositol 4-phosphate => 1,2-Diacyl-sn-glycerol + 1D-myo-Inositol 1,4-bisphosphate. 1-Phosphatidyl-1D-myo-inositol 4-phosphate + H2O <=> 1D-myo-Inositol 1,4-bisphosphate + 1,2-Diacyl-sn-glycerol (R10952, EC 3.1.4.11). Catalysed by phosphatidylinositol phospholipase C, gamma-1: 132968389, plcg1; phosphatidylinositol phospholipase C, delta: 132955352, plcd4a, 132978758, plcd4b, plcd1a, plcd3a; phosphatidylinositol phospholipase C, beta: plcb3, 132975612, plcb1l, 132985197, plcb2; phosphatidylinositol phospholipase C, gamma-2: 132973138; phosphatidylinositol phospholipase C, epsilon: plce1; phosphatidylinositol phospholipase C, zeta: 132972677.
* 1-Phosphatidyl-1D-myo-inositol 4-phosphate => 1-Phosphatidyl-D-myo-inositol. 1-Phosphatidyl-1D-myo-inositol 4-phosphate + H2O <=> 1-Phosphatidyl-D-myo-inositol + Orthophosphate (R11680, EC 3.1.3.-). Catalysed by phosphatidylinositol 4-phosphatase: 132983291, sacm1la (132990735); phosphatidylinositol 4-phosphatase: inpp5f (132976000).
* 1-Phosphatidyl-D-myo-inositol => 1-Phosphatidyl-1D-myo-inositol 5-phosphate. ATP + 1-Phosphatidyl-D-myo-inositol <=> ADP + 1-Phosphatidyl-1D-myo-inositol 5-phosphate (R10951, EC 2.7.1.150). Catalysed by 1-phosphatidylinositol-3-phosphate 5-kinase: pikfyve.

## Other genes on the map
* 132958636: calmodulin-like protein 4 [K02183]
* calml4b (132973598): (RefSeq) calmodulin-like protein 4 [K02183]
* calm2a (132975848): (RefSeq) calmodulin 2a (phosphorylase kinase, delta) [K02183]
* calm3a (132980645): (RefSeq) calmodulin 3a (phosphorylase kinase, delta) [K02183]
* calm1b (132985250): (RefSeq) calmodulin-1b [K02183]
* 132993811: calmodulin-1-like [K02183]
* prkcaa (132994299): (RefSeq) protein kinase C, alpha, a isoform X1 [K02677; EC 2.7.11.13]
* prkcab (132995676): (RefSeq) protein kinase C alpha type isoform X1 [K02677; EC 2.7.11.13]
* itpr1b (132977710): inositol 1,4,5-triphosphate receptor type 1 [K04958]
* 132977796: inositol 1,4,5-triphosphate receptor type 1 [K04958]
* itpr2 (132973526): inositol 1,4,5-triphosphate receptor type 2 [K04959]
* 132970504: inositol 1,4,5-triphosphate receptor type 3 [K04960]
* bpnt2 (132978627): (RefSeq) inositol monophosphatase 3 [K15759; EC 3.1.3.7]
* 132954137: protein kinase C beta type-like [K19662; EC 2.7.11.13]
* 132988452: protein kinase C beta type isoform X1 [K19662; EC 2.7.11.13]
* prkcg (132983832): (RefSeq) protein kinase C gamma type [K19663; EC 2.7.11.13]
